Pathway: Atrazine degradation - Sagittula sp. MA-2
KEGG pathway sagz00791
Organism: Sagittula sp. MA-2 (Prokaryotes > Bacteria > Alphaproteobacteria > Sagittula)
Genes are placed on KEGG's reference pathway by orthology. The organism may not use every step.
Class: Metabolism > Xenobiotics biodegradation and metabolism

Reactions:
  Urea => CO2. Urea + H2O <=> CO2 + 2 Ammonia (R00131, EC 3.5.1.5). Catalysed by urease subunit alpha: ureC (QNI11_03620); urease subunit beta: QNI11_03600; urease subunit gamma: QNI11_03590.
  Urea-1-carboxylate => CO2. Urea-1-carboxylate + H2O <=> 2 CO2 + 2 Ammonia (R00005, EC 3.5.1.54). Catalysed by allophanate hydrolase: QNI11_15410, atzF (QNI11_18210).
  Urea => HCO3-. Urea + 2 H2O <=> HCO3- + 2 Ammonia (R13420, EC 3.5.1.5). Catalysed by urease subunit alpha: ureC; urease subunit beta: QNI11_03600; urease subunit gamma: QNI11_03590.
  Biuret => Urea-1-carboxylate. Biuret + H2O <=> Urea-1-carboxylate + Ammonia (R05563, EC 3.5.1.84). Catalysed by biuret amidohydrolase: QNI11_18230.
  Triuret + H2O <=> 1-Carboxybiuret + Ammonia (R13636, EC 3.5.2.-). Catalysed by triuret hydrolase: QNI11_18220.
